A KEGG organism pathway
Organism: Hymenobacter swuensis (Prokaryotes > Bacteria > Bacteroidota > Hymenobacter)
Genes are placed on KEGG's reference pathway by orthology. The organism may not use every step.

[Genes]
Hsw_4267: single-stranded-DNA-specific exonuclease RecJ [K07462; EC 3.1.-.-]
Hsw_0385: Single-stranded DNA-binding protein [K03111]
Hsw_4253: hypothetical protein [K03629]
Hsw_0503: DNA repair protein RecO [K03584]
Hsw_1053: recombination protein RecR [K06187]
Hsw_3502: recombinase A [K03553]
Hsw_0228: DNA polymerase I [K02335; EC 2.7.7.7]
Hsw_3742: hypothetical protein [K03550]
Hsw_3468: Holliday junction DNA helicase RuvB [K03551; EC 5.6.2.4]
Hsw_1435: cCrossover junction endodeoxyribonuclease RuvC [K01159; EC 3.1.21.10]
Hsw_0383: ATP-dependent DNA helicase RecG [K03655; EC 5.6.2.4]
Hsw_PA0196: hypothetical protein [K03581; EC 3.1.11.5]
Hsw_3293: DNA polymerase III subunit alpha [K02337; EC 2.7.7.7]
Hsw_2733: DNA polymerase III subunit beta [K02338; EC 2.7.7.7]
Hsw_0614: DNA polymerase III subunits gamma and tau [K02343; EC 2.7.7.7]
Hsw_2142: DNA polymerase III subunit delta [K02340; EC 2.7.7.7]
Hsw_3444: hypothetical protein [K02341; EC 2.7.7.7]
Hsw_2087: DNA polymerase III subunit epsilon [K02342; EC 2.7.7.7]
Hsw_3126: primosomal protein N' [K04066; EC 5.6.2.4]

This pathway is Homologous recombination - Hymenobacter swuensis.
KEGG pathway hsw03440
Class: Genetic Information Processing > Replication and repair
